Pathway: Quorum sensing - Pyrobaculum neutrophilum
KEGG pathway tne02024
Organism: Pyrobaculum neutrophilum (Prokaryotes > Archaea > Thermoproteota > Pyrobaculum)
Genes are placed on KEGG's reference pathway by orthology. The organism may not use every step.
Class: Cellular Processes > Cellular community - prokaryotes

[Genes]
- Tneu_1178: Anthranilate synthase [K01657; EC 4.1.3.27]
- Tneu_1845: Anthranilate synthase [K01657; EC 4.1.3.27]
- Tneu_1179: glutamine amidotransferase of anthranilate synthase [K01658; EC 4.1.3.27]
- Tneu_0549: Extracellular ligand-binding receptor [K01999]
- Tneu_1235: extracellular ligand-binding receptor [K01999]
- Tneu_1583: Extracellular ligand-binding receptor [K01999]
- Tneu_1587: Extracellular ligand-binding receptor [K01999]
- Tneu_1805: Extracellular ligand-binding receptor [K01999]
- Tneu_0548: inner-membrane translocator [K01997]
- Tneu_1236: inner-membrane translocator [K01997]
- Tneu_1582: inner-membrane translocator [K01997]
- Tneu_1804: inner-membrane translocator [K01997]
- Tneu_0547: inner-membrane translocator [K01998]
- Tneu_1237: inner-membrane translocator [K01998]
- Tneu_1581: inner-membrane translocator [K01998]
- Tneu_1803: inner-membrane translocator [K01998]
- Tneu_0546: ABC transporter related [K01995]
- Tneu_1238: ABC transporter related [K01995]
- Tneu_1584: ABC transporter related [K01995]
- Tneu_1806: ABC transporter related [K01995]
- Tneu_0545: ABC transporter related [K01996]
- Tneu_1239: ABC transporter related [K01996]
- Tneu_1586: ABC transporter related [K01996]
- Tneu_1807: ABC transporter related [K01996]
- Tneu_1418: LPXTG-motif cell wall anchor domain [K02035]
- Tneu_1419: binding-protein-dependent transport systems inner membrane component [K02033]
- Tneu_1420: binding-protein-dependent transport systems inner membrane component [K02034]
- Tneu_1553: oligopeptide/dipeptide ABC transporter, ATPase subunit [K02031]
- Tneu_1552: oligopeptide/dipeptide ABC transporter, ATPase subunit [K02032]
- Tneu_1304: SecY protein [K03076]
- Tneu_1659: signal recognition particle-docking protein FtsY [K03110]
- Tneu_1519: GTP-binding signal recognition particle SRP54 G-domain [K03106; EC 3.6.5.4]
